# C5-Branched dibasic acid metabolism - Kangiella aquimarina
KEGG pathway kam00660
Organism: Kangiella aquimarina (Prokaryotes > Bacteria > other Gammaproteobacteria > Kangiella)
Derived from the reference map by orthology, which does not show that the pathway is active here.
Only part of this genome's gene assignments is listed here.
Class: Metabolism > Carbohydrate metabolism

Isoleucine biosynthesis, pyruvate => 2-oxobutanoate (module M00535, partly present):
Step 1: Pyruvate => (R)-2-Methylmalate. Reaction R07399.
Step 2: (R)-2-Methylmalate <=> 2-Methylmaleate. (R)-2-Methylmalate <=> 2-Methylmaleate + H2O (R03896, EC 4.2.1.35). Catalysed by 3-isopropylmalate/(R)-2-methylmalate dehydratase large subunit: leuC (SR900_06475); 3-isopropylmalate/(R)-2-methylmalate dehydratase small subunit: leuD (SR900_06480).
Step 3: 2-Methylmaleate <=> D-erythro-3-Methylmalate. 2-Methylmaleate + H2O <=> D-erythro-3-Methylmalate (R03898, EC 4.2.1.35). Catalysed by 3-isopropylmalate/(R)-2-methylmalate dehydratase large subunit: leuC; 3-isopropylmalate/(R)-2-methylmalate dehydratase small subunit: leuD.
Step 4: D-erythro-3-Methylmalate <=> 2-Oxobutanoate. 2-Oxobutanoate + CO2 + NADH + H+ <=> D-erythro-3-Methylmalate + NAD+ (R00994, EC 1.1.1.85). Catalysed by 3-isopropylmalate dehydrogenase: leuB (SR900_06490).

Further reactions:
  L-erythro-3-Methylmalyl-CoA <=> 2-Methylfumaryl-CoA. L-erythro-3-Methylmalyl-CoA <=> 2-Methylfumaryl-CoA + H2O (R05076, EC 4.2.1.148). Catalysed by 2-methylfumaryl-CoA hydratase: SR900_06895.
  Itaconate <=> Itaconyl-CoA. ATP + Itaconate + CoA <=> ADP + Orthophosphate + Itaconyl-CoA (R02404, EC 6.2.1.5). Catalysed by succinyl-CoA synthetase alpha subunit: sucD (SR900_07020); succinyl-CoA synthetase beta subunit: sucC (SR900_07015).
